Organism: Oryza sativa Japonica Group
Source: MapMan bin assignment (MapMan store resource 541)

Genes assigned to this bin (1):
- LOC4324777 (beta-galactosidase 3-like)

MapMan bin: Cell wall organisation > hemicellulose > xyloglucan > modification and degradation > 1,2-beta-galactosidase
Identifier: 21.2.1.2.4
Parent bin: Cell wall organisation > hemicellulose > xyloglucan > modification and degradation
